Phospholipid metabolism in Pseudonocardia kunmingensis

Class: Lipid metabolism. Proteins placed by automatic annotation (unreviewed entries).

Other members. Genes: FB558_6820 (A0A543D378), FB558_1119 (A0A543DYD3)
